Zymosterol biosynthesis in Astatotilapia calliptera

Class: Steroid biosynthesis. Proteins placed by automatic annotation (unreviewed entries).

Sub-pathway: zymosterol from lanosterol
Step 5 of 6: 3beta-hydroxysteroid 3-dehydrogenase (EC 1.1.1.270); 17beta-estradiol 17-dehydrogenase (EC 1.1.1.62); 3beta-(or 20alpha)-hydroxysteroid dehydrogenase (EC 1.1.1.210). Genes: ENSACLG00000012518.2 (A0A3P8PMP9)
  a 3beta-hydroxysteroid + NADP(+) = a 3-oxosteroid + NADPH + H(+) [RHEA:34787]
  3-dehydro-4alpha-methylzymosterol + NADPH + H(+) = 4alpha-methylzymosterol + NADP(+) [RHEA:36379]
  zymosterone + NADPH + H(+) = zymosterol + NADP(+) [RHEA:33459]
  5alpha-cholest-8-en-3-one + NADPH + H(+) = 5alpha-cholest-8-en-3beta-ol + NADP(+) [RHEA:46852]
  4alpha-methyl-5alpha-cholest-7-en-3beta-ol + NADP(+) = 4alpha-methyl-5alpha-cholest-7-en-3-one + NADPH + H(+) [RHEA:18409]
  4alpha-methyl-5alpha-cholest-8-en-3-one + NADPH + H(+) = 4alpha-methyl-5alpha-cholest-8-en-3beta-ol + NADP(+) [RHEA:46832]
  17beta-estradiol + NADP(+) = estrone + NADPH + H(+) [RHEA:24616]
  5alpha-androstane-3beta,17beta-diol + NADP(+) = 17beta-hydroxy-5alpha-androstan-3-one + NADPH + H(+) [RHEA:16297]
